DTDP-L-rhamnose biosynthesis in Mycolicibacterium alvei

Class: Carbohydrate biosynthesis. Proteins placed by automatic annotation (unreviewed entries).

Other members. Genes: rmlD (MALV_19600, A0A6N4USE7)
